Lipoprotein biosynthesis (diacylglyceryl transfer) in Pseudalgibacter alginicilyticus

Class: Protein modification. Proteins placed by automatic annotation (unreviewed entries).

Member: phosphatidylglycerol--prolipoprotein diacylglyceryl transferase (EC 2.5.1.145). Genes: lgt (APS56_14380, A0A0P0D5N9)
  L-cysteinyl-[prolipoprotein] + a 1,2-diacyl-sn-glycero-3-phospho-(1'-sn-glycerol) = an S-1,2-diacyl-sn-glyceryl-L-cysteinyl-[prolipoprotein] + sn-glycerol 1-phosphate + H(+) [RHEA:56712]
